# Secondary metabolism > terpenoids > carotenoid biosynthesis > apocarotenoids

Organism: Davidia involucrata
Source: MapMan bin assignment (PLAZA 5.0)

Secondary metabolism > terpenoids > carotenoid biosynthesis > apocarotenoids > class-CCD1 carotenoid cleavage dioxygenase (1):
- Dinv43438

Secondary metabolism > terpenoids > carotenoid biosynthesis > apocarotenoids > class-CCD4 carotenoid cleavage dioxygenase (3):
- Dinv29338
- Dinv32134
- Dinv37424

Secondary metabolism > terpenoids > carotenoid biosynthesis > apocarotenoids > zaxinone synthase (ZAS) (4):
Dinv14256, Dinv14257, Dinv14259, Dinv38695

Identifier: 9.1.6.3
Parent bin: Secondary metabolism > terpenoids > carotenoid biosynthesis
Child terms with annotated genes: Secondary metabolism > terpenoids > carotenoid biosynthesis > apocarotenoids > class-CCD1 carotenoid cleavage dioxygenase (1); Secondary metabolism > terpenoids > carotenoid biosynthesis > apocarotenoids > class-CCD4 carotenoid cleavage dioxygenase (3); Secondary metabolism > terpenoids > carotenoid biosynthesis > apocarotenoids > zaxinone synthase (ZAS) (4)
